Photosynthesis > photophosphorylation > chlororespiration > NADH dehydrogenase-like (NDH) complex > assembly and maintenance > assembly factor (CRR42)
Durio zibethinus, MapMan bin assignment (PLAZA 5.0)

Identifier: 1.1.8.1.6.9
Parent bin: Photosynthesis > photophosphorylation > chlororespiration > NADH dehydrogenase-like (NDH) complex > assembly and maintenance

Genes assigned to this bin (3):
- Duzib170G0076
- Duzib168G1484
- Duzib168G2107
